Organism: Solanum tuberosum
Source: MapMan bin assignment (Mercator4 v7, UniTato)

Genes assigned to this bin (9):
Soltu.DM.01G044060, Soltu.DM.01G044080, Soltu.DM.01G044050, Soltu.DM.01G044070, Soltu.DM.01G044470, Soltu.DM.02G011050, Soltu.DM.01G044000, Soltu.DM.04G026620, Soltu.DM.01G044030

MapMan bin: Solute transport > carrier-mediated transport > VIT-type metal cation transporter activities > iron cation transporter *(VTL)
Identifier: 24.2.12.3
Parent bin: Solute transport > carrier-mediated transport > VIT-type metal cation transporter activities
